Organism: Melioribacter roseus P3M-2. Proteins placed by automatic annotation (unreviewed entries).

Sub-pathway: L-lactaldehyde and glycerone phosphate from L-fucose
Step 1 of 3: L-fucose isomerase (EC 5.3.1.25). Genes: fucI (MROS_1587, I6YW57)
  L-fucose = L-fuculose [RHEA:17233]

Pathway: L-fucose degradation (carbohydrate degradation) in Melioribacter roseus P3M-2.
